Biotin biosynthesis in Streptomyces corynorhini

Class: Cofactor biosynthesis. Proteins placed by automatic annotation (unreviewed entries).

Sub-pathway: 7,8-diaminononanoate from 8-amino-7-oxononanoate (SAM route)
Step 1 of 1: adenosylmethionine--8-amino-7-oxononanoate transaminase (EC 2.6.1.62). Genes: bioA (DVH02_09310, A0A370BF37)
  (8S)-8-amino-7-oxononanoate + S-adenosyl-L-methionine = S-adenosyl-4-methylsulfanyl-2-oxobutanoate + (7R,8S)-7,8-diammoniononanoate [RHEA:16861]

Sub-pathway: biotin from 7,8-diaminononanoate
Step 1 of 2: dethiobiotin synthase (EC 6.3.3.3). Genes: bioD (DVH02_09305, A0A370BCN7)
  (7R,8S)-7,8-diammoniononanoate + CO2 + ATP = (4R,5S)-dethiobiotin + ADP + phosphate + 3 H(+) [RHEA:15805]
Step 2 of 2: biotin synthase (EC 2.8.1.6). Genes: bioB (DVH02_09315, A0A370BDV3)
  (4R,5S)-dethiobiotin + (sulfur carrier)-SH + 2 reduced [2Fe-2S]-[ferredoxin] + 2 S-adenosyl-L-methionine = (sulfur carrier)-H + biotin + 2 5'-deoxyadenosine + 2 L-methionine + 2 oxidized [2Fe-2S]-[ferredoxin] [RHEA:22060]
